Chlorocyclohexane and chlorobenzene degradation in Megasphaera hominis
Subsystem of 159836.3 (emmamglass/ProbioticsAndWomensHealth), a genome-scale metabolic model of Megasphaera hominis. It holds 10 reactions and 4 genes.
The model file names no subsystems; reactions are grouped by the subsystem or pathway that their identifiers have in BiGG, VMH, KEGG or MetaCyc, so a group may be only a fragment of its pathway.
Gene identifiers with a prefix, such as lgl:AO203_08880, appear to be sequence matches in KEGG and can belong to other species.

- trans-4-Carboxymethylenebut-2-en-4-olide + H2O <-> Maleylacetate + H+ in the cytosol. 4-carboxymethylenebut-2-en-4-olide lactonohydrolase (EC 3.1.1.45), encoded by lgl:AO203_08880 or dpg:DESPIGER_0862.
- 4-Carboxymethylenebut-2-en-4-olide + H2O <-> H+ + Maleylacetate in the cytosol. 4-Carboxymethylenebut-2-en-4-olide lactonohydrolase (EC 3.1.1.45), encoded by lgl:AO203_08880 or dpg:DESPIGER_0862.
- 2,5-Dichloro-carboxymethylenebut-2-en-4-olide + H2O -> 2,5-Dichloro-4-oxohex-2-enedioate + H+ in the cytosol. 4-carboxymethylenebut-2-en-4-olide lactonohydrolase (EC 3.1.1.45), encoded by lgl:AO203_08880 or dpg:DESPIGER_0862.
- 2,3,5-Trichlorodienelactone + H2O -> 2,3,5-Trichloromaleylacetate + H+ in the cytosol. 2,3,5-trichlorodienelactone lactonohydrolase (EC 3.1.1.45), encoded by lgl:AO203_08880 or dpg:DESPIGER_0862.
- 1,3,4,6-Tetrachloro-1,4-cyclohexadiene + H2O <-> H+ + Cl- + 2,4,5-Trichloro-2,5-cyclohexadiene-1-ol in the cytosol. 1,3,4,6-Tetrachloro-1,4-cyclohexadiene chlorohydrolase (EC 3.8.1.5), encoded by pbut:DTO10_25255.
- 2,4,5-Trichloro-2,5-cyclohexadiene-1-ol + H2O <-> Cl- + 2,5-Dichloro-2,5-cyclohexadiene-1,4-diol + H+ in the cytosol. LINB2-RXN (EC 3.8.1.5), encoded by pbut:DTO10_25255.
- beta-BHC + H2O <-> beta-2,3,4,5,6-Pentachlorocyclohexanol + H+ + Cl- in the cytosol. beta-hexachlorocyclohexane halidohydrolase (EC 3.8.1.5), encoded by pbut:DTO10_25255.
- H2O + beta-2,3,4,5,6-Pentachlorocyclohexanol <-> beta-2,3,5,6-Tetrachloro-1,4-cyclohexanediol + H+ + Cl- in the cytosol. beta-2,3,4,5,6-Pentachlorocyclohexanol halidohydrolase (EC 3.8.1.5), encoded by pbut:DTO10_25255.
- 3-Chloro-cis,cis-muconate + H+ <-> Protoanemonin + CO2 + Cl- in the cytosol. rxn03691 (EC 5.5.1.1), encoded by led:BBK82_43845.
- Protoanemonin + H2O <-> cis-Acetylacrylate + H+ in the cytosol. Protoanemonin lactonohydrolase (EC 3.1.1.45), encoded by lgl:AO203_08880 or dpg:DESPIGER_0862.